NAD(+) biosynthesis in Micromonospora echinaurantiaca

Class: Cofactor biosynthesis. Proteins placed by automatic annotation (unreviewed entries).

Sub-pathway: iminoaspartate from L-aspartate (oxidase route)
Step 1 of 1: L-aspartate oxidase (EC 1.4.3.16). Genes: GA0070609_5490 (A0A1C5K6A3)
  L-aspartate + O2 = iminosuccinate + H2O2 [RHEA:25876]

Sub-pathway: nicotinate D-ribonucleotide from nicotinate
Step 1 of 1: nicotinate phosphoribosyltransferase (EC 6.3.4.21). Genes: GA0070609_2949 (A0A1C5I936), GA0070609_4686 (A0A1C5JP58)
  5-phospho-alpha-D-ribose 1-diphosphate + nicotinate + ATP + H2O = nicotinate beta-D-ribonucleotide + ADP + phosphate + diphosphate [RHEA:36163]

Sub-pathway: quinolinate from L-kynurenine
Step 1 of 3: kynurenine 3-monooxygenase (EC 1.14.13.9). Genes: kmo (GA0070609_0549, A0A1C5GWW6)
  L-kynurenine + NADPH + O2 + H(+) = 3-hydroxy-L-kynurenine + NADP(+) + H2O [RHEA:20545]
Step 2 of 3: kynureninase (EC 3.7.1.3). Genes: kynU (GA0070609_0548, A0A1C5GWT8)
  L-kynurenine + H2O = anthranilate + L-alanine + H(+) [RHEA:16813]
  3-hydroxy-L-kynurenine + H2O = 3-hydroxyanthranilate + L-alanine + H(+) [RHEA:25143]
Step 3 of 3: 3-hydroxyanthranilate 3,4-dioxygenase (EC 1.13.11.6). Genes: nbaC (GA0070609_0556, A0A1C5GX22)
  3-hydroxyanthranilate + O2 = (2Z,4Z)-2-amino-3-carboxymuconate 6-semialdehyde [RHEA:17953]

Sub-pathway: quinolinate from iminoaspartate
Step 1 of 1: quinolinate synthase (EC 2.5.1.72). Genes: nadA (GA0070609_0972, A0A1C5H4W2)
  iminosuccinate + dihydroxyacetone phosphate = quinolinate + phosphate + 2 H2O + H(+) [RHEA:25888]

Sub-pathway: nicotinate D-ribonucleotide from quinolinate
Step 1 of 1: nicotinate-nucleotide diphosphorylase (carboxylating) (EC 2.4.2.19). Genes: GA0070609_5489 (A0A1C5K5B4)
  nicotinate beta-D-ribonucleotide + CO2 + diphosphate = quinolinate + 5-phospho-alpha-D-ribose 1-diphosphate + 2 H(+) [RHEA:12733]

Sub-pathway: deamido-NAD(+) from nicotinate D-ribonucleotide
Step 1 of 1: nicotinate-nucleotide adenylyltransferase (EC 2.7.7.18). Genes: nadD (GA0070609_0627, A0A1C5GYE9)
  nicotinate beta-D-ribonucleotide + ATP + H(+) = deamido-NAD(+) + diphosphate [RHEA:22860]

Sub-pathway: NAD(+) from deamido-NAD(+) (L-Gln route)
Step 1 of 1: NAD(+) synthase (glutamine-hydrolyzing) (EC 6.3.5.1). Genes: nadE (GA0070609_0911, A0A1C5H3L9)
  deamido-NAD(+) + L-glutamine + ATP + H2O = L-glutamate + AMP + diphosphate + NAD(+) + H(+) [RHEA:24384]
